Organism: Callithrix jacchus

Ligands in cell-cell communication lists:
1. [this receptor]: listed by ConnectomeDB2025; inferred from the human pair; PMID 28045038

Receptor: CDH3